Lacto-N-neotetraose biosynthesis in Aquabacterium commune

Class: Glycan metabolism. Proteins placed by automatic annotation (unreviewed entries).

Other members. Genes: EV672_108114 (A0A4R6R662)
